Organism: Mus musculus (translated from human by orthology)
Evidence: text mining, prediction, high-throughput screens or automatic expansion of pathway diagrams; not curated as such by hand

Text-mined or predicted regulation:
1. Prkacb (cAMP-dependent protein kinase catalytic subunit beta) acts on [this gene product] [NetworKIN; PMID 17570479]
2. Wwc1 (Protein KIBRA) acts on [this gene product] [REACH, Sparser; PMID 24642126]
3. Signalling regulators without a cited paper, each acts on [this gene product]: Cdk1 [REACH, Sparser]
4. Tp53 (Cellular tumor antigen p53) induces transcription of [this gene product] [ExTRI; PMID 22068052]
5. Transcription factors without a cited paper, each regulates transcription of [this gene product]: Cebpa, Ctcf, E2f4, Egr1, Foxa1, Foxp1, Gata2, Gata3, Hnf4a, Runx1, Stat1, Tfap2c [PAZAR, DoRothEA confidence D]; Esr1 [JASPAR, PAZAR, DoRothEA confidence C]; Ets1 [ARACNe-GTEx, PAZAR, DoRothEA confidence D]; Etv1, Tead2 [ReMap, DoRothEA confidence D]; Mitf [HOCOMOCO, JASPAR, PAZAR, DoRothEA confidence C]; Usf1 [ENCODE-proximal]
6. Phosphorylation at Thr349 by Cdk1 [REACH, Sparser]
7. Phosphorylation at Ser362 by Cdk1 [REACH]

Target: Lats2
Identifier: Q7TSJ6
Protein name: Serine/threonine-protein kinase LATS2